Organism: Ceratophyllum demersum
Source: MapMan bin assignment (PLAZA 5.0)

Genes assigned to this bin (24):
CDE02G0329, CDE02G1274, CDE02G1956, CDE02G2299, CDE04G0222, CDE04G0910, CDE04G1771, CDE04G2725, CDE04G3232, CDE04G3489, CDE04G3572, CDE05G0742, CDE05G0766, CDE05G2356, CDE06G1004, CDE06G1531, CDE06G2445, CDE07G0306, CDE07G1009, CDE08G0257, CDE08G0509, CDE08G1476, CDE09G0784, CDE10G1302

MapMan bin: Multi-process regulation > calcium-dependent signalling > calcium sensor and kinase (CPK)
Identifier: 27.7.4
Parent bin: Multi-process regulation > calcium-dependent signalling
